One subsystem of EMBL GEMs Terribacillus aidingensis MP602, a genome-scale metabolic model of Terribacillus aidingensis MP602: 20 reactions and 19 genes.
The model file names no subsystems; reactions are grouped by the subsystem or pathway that their identifiers have in BiGG, VMH, KEGG or MetaCyc, so a group may be only a fragment of its pathway.

1. Aldehyde dehydrogenase  propanal  NAD
   H2O + NAD+ + Propanal -> 2 H+ + NADH + Propionate (n-C3:0)  (cytosol)
   Genes: WP_038558625.1 or WP_038563577.1

2. Aldehyde dehydrogenase  aminoacetaldehyde  NAD
   H2O + NAD+ + Aminoacetaldehyde -> Glycine + H+ + NADH  (cytosol)
   Genes: WP_038558625.1 or WP_038563577.1

3. Aldehyde dehydrogenase  hexanal  NAD, EC 1.2.1.3, 1.2.1.36, 1.2.1.48
   H2O + NAD+ + Hexanal -> 2 H+ + Hexanoate (n-C6:0) + NADH  (cytosol)
   Genes: WP_038558625.1 or WP_038563577.1

4. Arabinose reductase, EC 1.1.1.2, 1.1.1.21
   L-Arabinose + H+ + NADPH <-> NADP+ + L Arabinitol  (cytosol)
   Genes: WP_038557775.1

5. Beta glucosidase  cellobiose, EC 3.2.1.21, 3.2.1.74
   H2O + Cellobiose -> 2 D-Glucose  (extracellular space)
   Genes: WP_038564292.1

6. Beta glucosidase  methyl alpha D glucoside, EC 3.2.1.21
   H2O + Alpha Methyl D glucoside -> D-Glucose + Methanol  (extracellular space)
   Genes: WP_038564292.1

7. Beta glucosidase, EC 3.2.1.21
   H2O + Beta Methylglucoside -> D-Glucose + Methanol  (extracellular space)
   Genes: WP_038564292.1

8. FORAMD, EC 3.5.1.49
   H2O + Formamide -> Formate + Ammonium  (cytosol)
   Genes: WP_038563827.1

9. Galactarate dehydratase, EC 4.2.1.42
   D Galactarate -> H2O + 5 Dehydro 4 deoxy D glucarate  (cytosol)
   Genes: WP_038563550.1

10. 5 dehydro 4 deoxyglucarate aldolase, EC 4.1.2.20
   5 Dehydro 4 deoxy D glucarate -> Pyruvate + 2 Hydroxy 3 oxopropanoate  (cytosol)

11. 2 hydroxy 3 oxopropionate reductase  NAD, EC 1.1.1, 1.1.1.60
   (R)-Glycerate + NAD+ <-> H+ + NADH + 2 Hydroxy 3 oxopropanoate  (cytosol)
   Genes: WP_038558077.1

12. Glucarate dehydratase, EC 4.2.1.40
   D-Glucarate -> H2O + 5 Dehydro 4 deoxy D glucarate  (cytosol)
   Genes: WP_051748273.1

13. Glyoxalate carboligase, EC 4.1.1.47
   2 Glyoxylate + H+ -> CO2 + 2 Hydroxy 3 oxopropanoate  (cytosol)
   Genes: WP_038559815.1

14. Gluconokinase, EC 2.7.1.12
   ATP + D Gluconate -> 6-Phospho-D-gluconate + ADP + H+  (cytosol)
   Genes: WP_038566240.1

15. Alpha N arabinofuranosidase
   3 H2O + Alpha L Arabinan -> 3 L-Arabinose  (extracellular space)
   Genes: WP_038558380.1 or WP_038558384.1

16. Methyl cis aconitase
   2-Methylcitrate <-> Methylisocitrate  (cytosol)

17. Maltodextrin glucosidase  dextrin
   2 H2O + Dextrin -> 2 D-Glucose  (cytosol)
   Genes: WP_038562977.1

18. Salicin 6 phosphate glucohydrolase, EC 3.2.1.86
   H2O + Salicin 6-phosphate -> D-Glucose 6-phosphate + 2 Hydroxymethyl phenol  (cytosol)
   Genes: WP_038558578.1 or WP_038562681.1

19. Succinate dehydrogenase
   FADH2 [cytosol] + 2 H+ [extracellular space] + Menaquinone 7 [cytosol] -> FAD [cytosol] + 2 H+ [cytosol] + Menaquinol 7 [cytosol]
   Genes: WP_038562055.1 and WP_038562058.1 and WP_038562061.1

20. Tartrate decarboxylase, EC 4.1.1.73
   H+ + L-tartrate -> CO2 + (R)-Glycerate  (cytosol)
   Genes: WP_038562944.1

Genes: WP_038558625.1, WP_038563577.1, WP_038557775.1, WP_038564292.1, WP_038563827.1, WP_038563550.1, WP_051748273.1, WP_038559815.1, WP_038566240.1, WP_038558077.1, WP_038558380.1, WP_038558384.1, WP_038562977.1, WP_038558578.1, WP_038562681.1, WP_038562055.1, WP_038562058.1, WP_038562061.1, WP_038562944.1

Subsystem: Carbohydrates and related molecules